# RNA biosynthesis > transcriptional regulation > AP2/ERF  transcription factor superfamily

Organism: Glycine max
Source: MapMan bin assignment (PLAZA 5.0)

RNA biosynthesis > transcriptional regulation > AP2/ERF  transcription factor superfamily > transcription factor (ERF) (172):
EBP, EREB, EREBP1, ERF3, ERF5, ERF6, ERF7, ERN, ESR1, Glyma.01G025400, Glyma.01G206600, Glyma.03G017300, Glyma.03G112400, Glyma.08G149200, Glyma.09G184801, Glyma.17G170100, Glyma.19G163900, Glyma.19G213100, LF1, LOC100170742, LOC100305726, LOC100306115, LOC100306125, LOC100306276, LOC100499732,
LOC100500462, LOC100500502, LOC100500531, LOC100527194, LOC100527364, LOC100527365, LOC100527415, LOC100527497, LOC100775316, LOC100775465, LOC100775830, LOC100776376, LOC100776453, LOC100777851, LOC100777915, LOC100778381, LOC100778998, LOC100779173, LOC100779524, LOC100779626, LOC100779645, LOC100779905, LOC100779921, LOC100780576, LOC100780763,
LOC100780775, LOC100781117, LOC100781487, LOC100782025, LOC100782036, LOC100782886, LOC100783772, LOC100784305, LOC100784784, LOC100785455, LOC100785898, LOC100785918, LOC100785936, LOC100786709, LOC100786711, LOC100787091, LOC100787517, LOC100787732, LOC100790398, LOC100790598, LOC100792421, LOC100792432, LOC100792946, LOC100793215, LOC100793333,
LOC100793366, LOC100793703, LOC100793940, LOC100794227, LOC100794381, LOC100794593, LOC100794649, LOC100795557, LOC100795762, LOC100795866, LOC100796159, LOC100796247, LOC100796480, LOC100796624, LOC100796962, LOC100798369, LOC100798671, LOC100799190, LOC100799444, LOC100800069, LOC100800453, LOC100800489, LOC100800716, LOC100800788, LOC100801199,
LOC100801682, LOC100801924, LOC100802242, LOC100802655, LOC100803173, LOC100803653, LOC100803832, LOC100803943, LOC100804481, LOC100804510, LOC100804762, LOC100804843, LOC100805277, LOC100805499, LOC100805648, LOC100806359, LOC100806383, LOC100806588, LOC100806821, LOC100807151, LOC100807374, LOC100807598, LOC100807612, LOC100808173, LOC100809046,
LOC100809600, LOC100810376, LOC100810414, LOC100811486, LOC100811533, LOC100811972, LOC100812017, LOC100812021, LOC100812047, LOC100812313, LOC100812569, LOC100813652, LOC100813992, LOC100814120, LOC100814296, LOC100815537, LOC100815668, LOC100816039, LOC100816370, LOC100816416, LOC100816599, LOC100816937, LOC100817097, LOC100817278, LOC100817436,
LOC100817546, LOC100819158, LOC100819649, LOC100819868, LOC100820226, LOC100820249, LOC100820426, LOC102660028, LOC102660769, LOC102661155, LOC102661302, LOC102661478, LOC102661516, LOC102661579, LOC102663872, LOC102664259, LOC102664672, LOC102664746, LOC102667106, LOC102667919, LOC102669451, LOC112999553

RNA biosynthesis > transcriptional regulation > AP2/ERF  transcription factor superfamily > transcription factor (DREB) (103):
LOC100101894, LOC100803317, LOC100779318, LOC100797850, LOC100802845, LOC100101914, LOC100813230, LOC100800478, DREB3, AP2-1, LOC100792964, AP2-2, LOC100813781, LOC113001170, DREBA, DREB1, LOC100815039, LOC100802508, LOC100527066, LOC102665533, LOC100788567, LOC100778201, LOC100305349, LOC100784134, DREB5,
LOC100801882, LOC100776824, LOC100783729, LOC100776717, LOC100804384, LOC100781774, LOC100789097, LOC100817503, LOC100782443, LOC100815719, LOC100778793, LOC100793751, LOC100783682, LOC100789373, AP2-9, LOC100816257, LOC100801780, LOC100793589, LOC100811328, LOC100795696, LOC100305846, LOC100797648, LOC100778541, LOC100808363, LOC100802961,
LOC100804801, LOC100813688, LOC100808434, LOC100816404, LOC100810401, DREB, LOC100817386, LOC100799620, Glyma.07G156200, LOC100803550, LOC100813560, LOC100819565, LOC100812293, LOC112999363, LOC100784419, LOC100500303, DREB1-like, LOC100801528, LOC100527471, LOC100820013, LOC100801245, LOC100797582, LOC100804056, LOC106796800, Glyma.14G161900,
SGR, LOC100818839, LOC100785364, LOC100815162, LOC100776436, LOC100819971, LOC100819431, LOC100810839, LOC100816109, DREB2A2, LOC100784157, LOC100794497, LOC732656, LOC100787471, Glyma.19G035500, LOC100527241, LOC100801129, LOC100790057, LOC100779779, LOC100801311, LOC100806544, LOC100802036, AP2-8, LOC732579, LOC100811614,
LOC100809887, LOC100808719, LOC100783790

RNA biosynthesis > transcriptional regulation > AP2/ERF  transcription factor superfamily > transcription factor (AP2) (50):
- Glyma.04G154900
- Glyma.10G171400
- Glyma.13G038150
- Glyma.18G244600
- LOC100170752 (PLETHORA 2)
- LOC100526744 (babyboom 1)
- LOC100775390 (AP2-like ethylene-responsive transcription factor AIL6)
- LOC100776138 (AP2-like ethylene-responsive transcription factor TOE3)
- LOC100777102 (ethylene-responsive transcription factor RAP2-7)
- LOC100777168 (AP2-like ethylene-responsive transcription factor AIL6)
- LOC100779867 (AP2/EREBP transcription factor)
- LOC100783626 (AP2-like ethylene-responsive transcription factor TOE3)
- LOC100786333 (floral homeotic protein APETALA 2)
- LOC100786651 (AP2-like ethylene-responsive transcription factor At2g41710)
- LOC100787223 (AP2-like ethylene-responsive transcription factor ANT)
- LOC100787611 (AP2-like ethylene-responsive transcription factor ANT)
- LOC100788303 (ethylene-responsive transcription factor RAP2-7)
- LOC100788471 (AP2-like ethylene-responsive transcription factor PLT2)
- LOC100790871 (AP2-like ethylene-responsive transcription factor At1g16060)
- LOC100792442 (floral homeotic protein APETALA 2)
- LOC100792451 (AP2-like ethylene-responsive transcription factor ANT)
- LOC100792612 (AP2-like ethylene-responsive transcription factor At1g16060)
- LOC100793339 (AP2-like ethylene-responsive transcription factor At1g16060)
- LOC100794096 (floral homeotic protein APETALA 2)
- LOC100794433 (AP2-like ethylene-responsive transcription factor ANT)
- LOC100795084 (AP2-like ethylene-responsive transcription factor At2g41710)
- LOC100795280 (AP2-like ethylene-responsive transcription factor AIL7)
- LOC100796271 (ethylene-responsive transcription factor RAP2-7)
- LOC100797238 (APETALA2-like protein 3)
- LOC100797828 (AP2-like ethylene-responsive transcription factor AIL5)
- LOC100798179 (AP2-like ethylene-responsive transcription factor ANT)
- LOC100798483 (AP2-like ethylene-responsive transcription factor At1g16060)
- LOC100799621 (AP2-like ethylene-responsive transcription factor At1g79700)
- LOC100801975 (floral homeotic protein APETALA 2)
- LOC100802454 (AP2-like ethylene-responsive transcription factor ANT)
- LOC100803558 (AP2-like ethylene-responsive transcription factor AIL5)
- LOC100804555 (AP2/EREBP transcription factor)
- LOC100805489 (AP2-like ethylene-responsive transcription factor AIL1)
- LOC100807781 (AP2-like ethylene-responsive transcription factor At1g16060)
- LOC100808138 (AP2-like ethylene-responsive transcription factor CRL5)
- LOC100808212 (APETALA2-like protein 3)
- LOC100809762 (AP2-like ethylene-responsive transcription factor AIL1)
- LOC100812275 (AP2-like ethylene-responsive transcription factor ANT)
- LOC100812898 (ethylene-responsive transcription factor RAP2-7)
- LOC100814117 (AP2-like ethylene-responsive transcription factor At2g41710)
- LOC100814405 (AP2-like ethylene-responsive transcription factor AIL6)
- LOC100819898 (AP2-like ethylene-responsive transcription factor)
- LOC102665149 (uncharacterized LOC102665149)
- WRI1A (ethylene-responsive transcription factor WRI1a)
- WRI1B (ethylene-responsive transcription factor WRI1b)

RNA biosynthesis > transcriptional regulation > AP2/ERF  transcription factor superfamily > transcription factor (APD1) (2):
LOC100306701, LOC100786819

RNA biosynthesis > transcriptional regulation > AP2/ERF  transcription factor superfamily > transcription factor (AP2-RAV) (5):
LOC100789009, LOC100801107, LOC102660503, RAV, RAV1

Identifier: 15.5.7
Parent bin: RNA biosynthesis > transcriptional regulation
Child terms with annotated genes: RNA biosynthesis > transcriptional regulation > AP2/ERF  transcription factor superfamily > transcription factor (ERF) (172); RNA biosynthesis > transcriptional regulation > AP2/ERF  transcription factor superfamily > transcription factor (DREB) (103); RNA biosynthesis > transcriptional regulation > AP2/ERF  transcription factor superfamily > transcription factor (AP2) (50); RNA biosynthesis > transcriptional regulation > AP2/ERF  transcription factor superfamily > transcription factor (APD1) (2); RNA biosynthesis > transcriptional regulation > AP2/ERF  transcription factor superfamily > transcription factor (AP2-RAV) (5)
